A KEGG organism pathway
Organism: Halalkaliarchaeum desulfuricum (Prokaryotes > Archaea > Methanobacteriota > Halalkaliarchaeum)
The steps and any description are KEGG's general ones. This genome's genes are matched to them by orthology.

Reaction sequence 1:
1) Propanoyl-CoA => (S)-Methylmalonyl-CoA. ATP + Propanoyl-CoA + HCO3- <=> ADP + Orthophosphate + (S)-Methylmalonyl-CoA (R01859, EC 6.4.1.3). Catalysed by acetyl-CoA/propionyl-CoA/long-chain acyl-CoA carboxylase, biotin carboxylase, biotin carboxyl carrier protein: bccA (AArcSl_1438); acetyl-CoA/propionyl-CoA carboxylase carboxyl transferase subunit: AArcSl_1358; acetyl-CoA/propionyl-CoA carboxylase, PccX subunit: AArcSl_1357.
2) (S)-Methylmalonyl-CoA <=> (R)-Methylmalonyl-CoA. (R)-Methylmalonyl-CoA <=> (S)-Methylmalonyl-CoA (R02765, EC 5.1.99.1). Catalysed by methylmalonyl-CoA/ethylmalonyl-CoA epimerase: AArcSl_1336.
3) (R)-Methylmalonyl-CoA <=> Succinyl-CoA (R00833, EC 5.4.99.2). Catalysed by methylmalonyl-CoA mutase, N-terminal domain: AArcSl_1543, mcmA1 (AArcSl_0916); methylmalonyl-CoA mutase, C-terminal domain: mcmA2 (AArcSl_1178).

Further reactions:
Propanoyl-CoA <=> Propionyladenylate. Propionyladenylate + CoA <=> AMP + Propanoyl-CoA (R00926, EC 6.2.1.1). Catalysed by acetyl-CoA synthetase: acs (AArcSl_0539), acs2 (AArcSl_2274).
Propionyladenylate <=> Propanoate. ATP + Propanoate <=> Diphosphate + Propionyladenylate (R01354, EC 6.2.1.1). Catalysed by acetyl-CoA synthetase: acs, acs2.
Propanoate <=> Propanoyl-CoA. ATP + Propanoate + CoA <=> ADP + Orthophosphate + Propanoyl-CoA (R00920, EC 6.2.1.13). Catalysed by acetate---CoA ligase (ADP-forming): acdA (AArcSl_2696).
Propanoyl-CoA => 2-Oxobutanoate. 2 Oxidized ferredoxin + 2-Oxobutanoate + CoA <=> 2 Reduced ferredoxin + Propanoyl-CoA + CO2 + 2 H+ (R01199, EC 1.2.7.1). Catalysed by pyruvate ferredoxin oxidoreductase alpha subunit: porA3 (AArcSl_1848), porA (AArcSl_0120), porA2 (AArcSl_1132); pyruvate ferredoxin oxidoreductase beta subunit: porB2 (AArcSl_1131), porB (AArcSl_0121), porB3 (AArcSl_1849); pyruvate ferredoxin oxidoreductase delta subunit: porD (AArcSl_0119), porD2 (AArcSl_1847); pyruvate ferredoxin oxidoreductase gamma subunit: porG2 (AArcSl_1846), porG (AArcSl_0118).
Enzyme N6-(dihydrolipoyl)lysine => Enzyme N6-(lipoyl)lysine. Enzyme N6-(dihydrolipoyl)lysine + NAD+ <=> Enzyme N6-(lipoyl)lysine + NADH + H+ (R07618, EC 1.8.1.4). Catalysed by dihydrolipoyl dehydrogenase: pdhD (AArcSl_0408).
beta-Alanine <=> 3-Oxopropanoate. beta-Alanine + 2-Oxoglutarate <=> 3-Oxopropanoate + L-Glutamate (R00908, EC 2.6.1.19). Catalysed by 4-aminobutyrate aminotransferase: gabT (AArcSl_0800).
Acetyl-CoA => Malonyl-CoA. ATP + Acetyl-CoA + HCO3- <=> ADP + Orthophosphate + Malonyl-CoA (R00742, EC 6.4.1.2). Catalysed by acetyl-CoA/propionyl-CoA/long-chain acyl-CoA carboxylase, biotin carboxylase, biotin carboxyl carrier protein: bccA; acetyl-CoA/propionyl-CoA carboxylase carboxyl transferase subunit: AArcSl_1358; acetyl-CoA/propionyl-CoA carboxylase, PccX subunit: AArcSl_1357.
Succinate <=> Succinyl-CoA. ATP + Succinate + CoA <=> ADP + Orthophosphate + Succinyl-CoA (R00405, EC 6.2.1.5). Catalysed by succinyl-CoA synthetase alpha subunit: sucD (AArcSl_1161); succinyl-CoA synthetase beta subunit: sucC (AArcSl_1162).
Glycerone phosphate => Methylglyoxal. Glycerone phosphate <=> Methylglyoxal + Orthophosphate (R01016, EC 4.2.3.3). Catalysed by methylglyoxal synthase: mgsA (AArcSl_0561).

Compounds on the reference map, across all species:
Acetyl-CoA; Succinate; Thiamin diphosphate; Malonyl-CoA; Succinyl-CoA; beta-Alanine; Propanoyl-CoA; 2-Oxobutanoate; Glycerone phosphate; Propanoate; (S)-Lactate; 3-Oxopropanoate; (S)-Lactaldehyde; Propanal; Acrylic acid; Methylglyoxal; Propane-1,2-diol; (S)-Methylmalonyl-CoA; Propynoate; Lactoyl-CoA; Propenoyl-CoA; 3-Hydroxypropanoate; (R)-Methylmalonyl-CoA; Methylmalonate; 2-Methylcitrate; beta-Alanyl-CoA; Propanoyl phosphate; (Z)-But-2-ene-1,2,3-tricarboxylate; (2S,3R)-3-Hydroxybutane-1,2,3-tricarboxylate; Hydroxyacetone; 3-Hydroxypropionyl-CoA; Propane-1-ol; Propionyladenylate; 2-Hydroxybutanoic acid; 3-Oxopropionyl-CoA; (S)-Methylmalonate semialdehyde; Enzyme N6-(lipoyl)lysine; Enzyme N6-(dihydrolipoyl)lysine; 2-(alpha-Hydroxypropyl)thiamine diphosphate; Enzyme N6-(S-propyldihydrolipoyl)lysine; 2-Methyl-trans-aconitate

This pathway is Propanoate metabolism - Halalkaliarchaeum desulfuricum.
KEGG pathway hdf00640
Class: Metabolism > Carbohydrate metabolism

Modules complete in this genome:
Propanoyl-CoA metabolism, propanoyl-CoA => succinyl-CoA (M00741)

Related pathways:
Glycolysis / Gluconeogenesis; Citrate cycle (TCA cycle); Glycine, serine and threonine metabolism; Cysteine and methionine metabolism; Valine, leucine and isoleucine degradation; beta-Alanine metabolism; Pyruvate metabolism; C5-Branched dibasic acid metabolism; Pantothenate and CoA biosynthesis
